Fatty acid biosynthesis in Maricaulis maris MCS10

Class: Lipid metabolism. Proteins placed by automatic annotation (unreviewed entries).

Member: enoyl-[acyl-carrier-protein] reductase (NADH) (EC 1.3.1.9). Genes: Mmar10_3058 (Q0AK54)
  a 2,3-saturated acyl-[ACP] + NAD(+) = a (2E)-enoyl-[ACP] + NADH + H(+) [RHEA:10240]
Member: beta-ketoacyl-[acyl-carrier-protein] synthase III (EC 2.3.1.180). Genes: fabH (Mmar10_1523, Q0APH2)
  malonyl-[ACP] + acetyl-CoA + H(+) = 3-oxobutanoyl-[ACP] + CO2 + CoA [RHEA:12080]
Member: 3-oxoacyl-[acyl-carrier-protein] reductase (EC 1.1.1.100). Genes: Mmar10_1215 (Q0AQC9)
  a (3R)-hydroxyacyl-[ACP] + NADP(+) = a 3-oxoacyl-[ACP] + NADPH + H(+) [RHEA:17397]
Member: beta-ketoacyl-[acyl-carrier-protein] synthase I (EC 2.3.1.41); beta-ketoacyl-[acyl-carrier-protein] synthase II (EC 2.3.1.179). Genes: Mmar10_1217 (Q0AQC7)
  a fatty acyl-[ACP] + malonyl-[ACP] + H(+) = a 3-oxoacyl-[ACP] + holo-[ACP] + CO2 [RHEA:22836]
  (9Z)-hexadecenoyl-[ACP] + malonyl-[ACP] + H(+) = 3-oxo-(11Z)-octadecenoyl-[ACP] + holo-[ACP] + CO2 [RHEA:55040]
Other members. Genes: Mmar10_1266 (Q0AQ79)
